EMBL GEMs Actinopolymorpha alba DSM 45243: Murein Recycling
Organism: Actinopolymorpha alba DSM 45243
24 reactions and 13 genes.
The model file names no subsystems; reactions are grouped by the subsystem or pathway that their identifiers have in BiGG, VMH, KEGG or MetaCyc, so a group may be only a fragment of its pathway.

1. GlcNAc-anhMurNAc transport in via proton symport (periplasm) (AGMt2pp)
   N-Acetyl-D-glucosamine(anhydrous)N-Acetylmuramic acid [periplasm] + H+ [periplasm] => N-Acetyl-D-glucosamine(anhydrous)N-Acetylmuramic acid [cytosol] + H+ [cytosol]

2. N-Acetyl-D-glucosamine(anhydrous)N-Acetylmuramyl beta -1,4-N-acetylglucosaminidase (AGMH)
   N-Acetyl-D-glucosamine(anhydrous)N-Acetylmuramic acid + H2O => N-Acetyl-D-glucosamine + 1,6-anhydrous-N-Acetylmuramate  (cytosol)
   Genes: WP_084678590.1

3. N-acetylglucosamine kinase (ACGAMK), EC 2.7.1.59
   N-Acetyl-D-glucosamine + ATP => N-Acetyl-D-glucosamine 6-phosphate + ADP + H+  (cytosol)

4. 1,6-anhydrous-N-Acetylmuramate kinase (ANHMK)
   1,6-anhydrous-N-Acetylmuramate + ATP + H2O => N-acetylmuramate 6-phosphate + ADP + H+  (cytosol)
   Genes: WP_020579818.1

5. D-alanine-D-alanine dipeptidase (ALAALAD), EC 3.4.13.22
   D-Alanyl-D-alanine + H2O => 2 D-Alanine  (cytosol)
   Genes: WP_020575321.1 or WP_085944464.1

6. Murein D,D-endopeptidase (murein5px4p) (periplasm) (MDDEP3pp)
   H2O + Two disacharide linked murein units, pentapeptide crosslinked tetrapeptide (A2pm->D-ala) (middle of chain) => Two linked disacharide pentapeptide and tetrapeptide murein units (uncrosslinked, middle of chain)  (periplasm)
   Genes: WP_020574658.1 or WP_084678675.1

7. Murein D,D-endopeptidase (murein4px4px4p) (periplasm) (MDDEP4pp)
   H2O + Three disacharide linked murein units (tetrapeptide crosslinked tetrapeptide (A2pm->D-ala) & tetrapeptide corsslinked tetrapeptide (A2pm->D-ala)) (middle of chain) => Three disacharide linked murein units (tetrapeptide crosslinked tetrapeptide (A2pm->D-ala), one uncrosslinked tetrapaptide) (middle of chain)  (periplasm)
   Genes: WP_020574658.1 or WP_084678675.1

8. Murein lytic transglycosylase (murein4px4p4p) (periplasm) (MLTGY4pp)
   Three disacharide linked murein units (tetrapeptide crosslinked tetrapeptide (A2pm->D-ala), one uncrosslinked tetrapaptide) (middle of chain) => N-Acetyl-D-glucosamine(anhydrous)N-Acetylmuramyl-tetrapeptide + Two disacharide linked murein units, tetrapeptide corsslinked tetrapeptide (A2pm->D-ala) (middle of chain)  (periplasm)

9. GlcNAc-anhMurNAc tetrapeptide transport in via proton symport (periplasm) (AGM4Pt2pp)
   N-Acetyl-D-glucosamine(anhydrous)N-Acetylmuramyl-tetrapeptide [periplasm] + H+ [periplasm] => N-Acetyl-D-glucosamine(anhydrous)N-Acetylmuramyl-tetrapeptide [cytosol] + H+ [cytosol]

10. N-Acetyl-D-glucosamine(anhydrous)N-Acetylmuramyl-tetrapeptide amidase (AGM4PA)
   N-Acetyl-D-glucosamine(anhydrous)N-Acetylmuramyl-tetrapeptide + H2O => L-alanine-D-glutamate-meso-2,6-diaminoheptanedioate-D-alanine + N-Acetyl-D-glucosamine(anhydrous)N-Acetylmuramic acid  (cytosol)
   Genes: WP_020579055.1

11. Tetrapeptide L,D-carboxypeptidase (4PCP)
   L-alanine-D-glutamate-meso-2,6-diaminoheptanedioate-D-alanine + H2O => L-alanine-D-glutamate-meso-2,6-diaminoheptanedioate + D-Alanine  (cytosol)
   Genes: WP_020579724.1 or WP_051114066.1

12. UDP-N-acetylmuramate:L-alanyl-gamma-D-glutamyl-meso-diaminopimelate ligase (UM3PL)
   L-alanine-D-glutamate-meso-2,6-diaminoheptanedioate + ATP + UDP-N-acetylmuramate => ADP + H+ + Phosphate + UDP-N-acetylmuramoyl-L-alanyl-D-gamma-glutamyl-meso-2,6-diaminopimelate  (cytosol)

13. N-Acetyl-D-glucosamine(anhydrous)N-Acetylmuramyl-tetrapeptide L,D-carboxypeptidase (AGM4PCP)
   N-Acetyl-D-glucosamine(anhydrous)N-Acetylmuramyl-tetrapeptide + H2O => D-Alanine + N-Acetyl-D-glucosamine(anhydrous)N-Acetylmuramyl-tripeptide  (cytosol)
   Genes: WP_020579724.1 or WP_051114066.1

14. N-Acetyl-D-glucosamine(anhydrous)N-Acetylmuramyl-tripeptide amidase (AGM3PA)
   N-Acetyl-D-glucosamine(anhydrous)N-Acetylmuramyl-tripeptide + H2O => L-alanine-D-glutamate-meso-2,6-diaminoheptanedioate + N-Acetyl-D-glucosamine(anhydrous)N-Acetylmuramic acid  (cytosol)
   Genes: WP_020579055.1

15. N-Acetyl-D-glucosamine(anhydrous)N-Acetylmuramyl-tripeptide beta -1,4-N-acetylglucosaminidase (AGM3PH)
   N-Acetyl-D-glucosamine(anhydrous)N-Acetylmuramyl-tripeptide + H2O => N-Acetyl-D-glucosamine + 1,6-anhydrous-N-Acetylmuramyl-tripeptide  (cytosol)
   Genes: WP_084678590.1

16. Anhydrous-N-Acetylmuramyl-tripeptide amidase (AM3PA)
   1,6-anhydrous-N-Acetylmuramyl-tripeptide + H2O => L-alanine-D-glutamate-meso-2,6-diaminoheptanedioate + 1,6-anhydrous-N-Acetylmuramate  (cytosol)
   Genes: WP_020579055.1

17. N-Acetyl-D-glucosamine(anhydrous)N-Acetylmuramyl-tetrapeptide beta -1,4-N-acetylglucosaminidase (AGM4PH)
   N-Acetyl-D-glucosamine(anhydrous)N-Acetylmuramyl-tetrapeptide + H2O => N-Acetyl-D-glucosamine + 1,6-anhydrous-N-Acetylmuramyl-tetrapeptide  (cytosol)
   Genes: WP_084678590.1

18. Anhydrous-N-Acetylmuramyl-tetrapeptide amidase (AM4PA)
   1,6-anhydrous-N-Acetylmuramyl-tetrapeptide + H2O => L-alanine-D-glutamate-meso-2,6-diaminoheptanedioate-D-alanine + 1,6-anhydrous-N-Acetylmuramate  (cytosol)
   Genes: WP_020579055.1

19. Anhydrous-N-Acetylmuramyl-tetrapeptide L,D-carboxypeptidase (AM4PCP)
   1,6-anhydrous-N-Acetylmuramyl-tetrapeptide + H2O => D-Alanine + 1,6-anhydrous-N-Acetylmuramyl-tripeptide  (cytosol)
   Genes: WP_020579724.1 or WP_051114066.1

20. Murein D,D-endopeptidase (murein4px4p) (periplasm) (MDDEP1pp)
   H2O + Two disacharide linked murein units, tetrapeptide corsslinked tetrapeptide (A2pm->D-ala) (middle of chain) => Two linked disacharide tetrapeptide murein units (uncrosslinked, middle of chain)  (periplasm)
   Genes: WP_020574658.1 or WP_084678675.1

21. Murein lytic transglycosylase (murein4p4p) (periplasm) (MLTGY1pp)
   Two linked disacharide tetrapeptide murein units (uncrosslinked, middle of chain) => 2 N-Acetyl-D-glucosamine(anhydrous)N-Acetylmuramyl-tetrapeptide  (periplasm)

22. Murein L,D-endopeptidase (murein5px3p) (periplasm) (MLDEP2pp)
   H2O + Two disacharide linked murein units, pentapeptide corsslinked tripeptide (A2pm->A2pm) (middle of chain) => Two linked disacharide pentapeptide and tripeptide murein units (uncrosslinked, middle of chain)  (periplasm)
   Genes: WP_020573914.1 or WP_020574965.1 or WP_020575611.1 or WP_084678178.1

23. Murein lytic transglycosylase (murein4p3p) (periplasm) (MLTGY2pp)
   Two linked disacharide tetrapeptide and tripeptide murein units (uncrosslinked, middle of chain) => N-Acetyl-D-glucosamine(anhydrous)N-Acetylmuramyl-tripeptide + N-Acetyl-D-glucosamine(anhydrous)N-Acetylmuramyl-tetrapeptide  (periplasm)

24. GlcNAc-anhMurNAc tripeptide transport in via proton symport (periplasm) (AGM3Pt2pp)
   N-Acetyl-D-glucosamine(anhydrous)N-Acetylmuramyl-tripeptide [periplasm] + H+ [periplasm] => N-Acetyl-D-glucosamine(anhydrous)N-Acetylmuramyl-tripeptide [cytosol] + H+ [cytosol]